5-phospho-alpha-D-ribose 1-diphosphate biosynthesis in Ornithorhynchus anatinus

Class: Metabolic intermediate biosynthesis. Proteins placed by automatic annotation (unreviewed entries).

Sub-pathway: 5-phospho-alpha-D-ribose 1-diphosphate from D-ribose 5-phosphate (route I)
Step 1 of 1: ribose-phosphate diphosphokinase (EC 2.7.6.1). Genes: PRPS2 (F7E0M3)
  D-ribose 5-phosphate + ATP = 5-phospho-alpha-D-ribose 1-diphosphate + AMP + H(+) [RHEA:15609]

Not placed at a step:
Other members. Genes: PRPS1 (A0A6I8NA77)
